RNA biosynthesis > RNA polymerase II-dependent transcription > transcription elongation > ELONGATOR transcription elongation complex > associated regulatory component DRL1
Brachypodium distachyon, MapMan bin assignment (PLAZA 5.0)

Identifier: 15.3.5.2.7
Parent bin: RNA biosynthesis > RNA polymerase II-dependent transcription > transcription elongation > ELONGATOR transcription elongation complex

Genes assigned to this bin (1):
- LOC104581522 (protein KTI12 homolog)
